adenine and adenosine salvage V in Minicystis rosea
Subsystem of Minicystis-rosea (paromita98/RECONSTRUCTION-OF-GENOME-SCALE-METABOLIC-MODEL), a genome-scale metabolic model of Minicystis rosea. It holds 13 reactions and 4 genes.

1. Adenosine aminohydrolase (rxn01137_c0), EC 3.5.4.4
   H+ + H2O + Adenosine -> NH3 + Inosine  (cytosol)
   Genes: NZ_CP016211_1_10764941_10763973
   KEGG R01560; MetaNetX MNXR95432

2. inosine:phosphate alpha-D-ribosyltransferase (rxn01358_c0), EC 2.4.2.1
   Phosphate + Inosine <-> Ribose 1-phosphate + HYXN  (cytosol)
   Genes: NZ_CP016211_1_1709716_1709021 or NZ_CP016211_1_8798448_8799242
   KEGG R01863; MetaNetX MNXR103347

3. Deoxyinosine:orthophosphate ribosyltransferase (rxn01985_c0), EC 2.4.2.2, 2.4.2.4
   Phosphate + Deoxyinosine <-> HYXN + deoxyribose-1-phosphate  (cytosol)
   Genes: NZ_CP016211_1_1277712_1276417 or NZ_CP016211_1_1709716_1709021 or NZ_CP016211_1_8798448_8799242
   KEGG R02748; MetaNetX MNXR103348

4. Deoxyguanosine:orthophosphate ribosyltransferase (rxn01446_c0), EC 2.4.2.2, 2.4.2.4
   Phosphate + Deoxyguanosine <-> Guanine + deoxyribose-1-phosphate  (cytosol)
   Genes: NZ_CP016211_1_1277712_1276417 or NZ_CP016211_1_1709716_1709021 or NZ_CP016211_1_8798448_8799242
   KEGG R01969; MetaNetX MNXR103346

5. guanosine:phosphate alpha-D-ribosyltransferase (rxn01548_c0), EC 2.4.2.1
   Phosphate + Guanosine <-> Ribose 1-phosphate + Guanine  (cytosol)
   Genes: NZ_CP016211_1_1709716_1709021 or NZ_CP016211_1_8798448_8799242
   KEGG R02147; MetaNetX MNXR103345

6. Adenosine:phosphate alpha-D-ribosyltransferase (rxn01138_c0), EC 2.4.2.1
   Phosphate + Adenosine <-> Adenine + Ribose 1-phosphate  (cytosol)
   Genes: NZ_CP016211_1_1709716_1709021 or NZ_CP016211_1_8798448_8799242
   KEGG R01561; MetaNetX MNXR103343

7. Deoxyadenosine:orthophosphate ribosyltransferase (rxn01859_c0), EC 2.4.2.1
   Phosphate + Deoxyadenosine <-> Adenine + deoxyribose-1-phosphate  (cytosol)
   Genes: NZ_CP016211_1_1709716_1709021 or NZ_CP016211_1_8798448_8799242
   KEGG R02557; MetaNetX MNXR103344

8. deoxyuridine:orthophosphate 2-deoxy-D-ribosyltransferase (rxn01799_c0), EC 2.4.2.2, 2.4.2.4
   Phosphate + Deoxyuridine <-> Uracil + deoxyribose-1-phosphate  (cytosol)
   Genes: NZ_CP016211_1_1277712_1276417 or NZ_CP016211_1_1709716_1709021 or NZ_CP016211_1_8798448_8799242
   KEGG R02484; MetaNetX MNXR97818

9. purine-nucleoside:phosphate ribosyltransferase (rxn01684_c0), EC 2.4.2.1
   Phosphate + Nebularine <-> Ribose 1-phosphate + Purine  (cytosol)
   Genes: NZ_CP016211_1_1709716_1709021 or NZ_CP016211_1_8798448_8799242
   KEGG R08368; MetaNetX MNXR103350

10. N-Ribosylnicotinamide:orthophosphate ribosyltransferase (rxn01646_c0), EC 2.4.2.1
   Phosphate + N-Ribosylnicotinamide -> H+ + Nicotinamide + Ribose 1-phosphate  (cytosol)
   Genes: NZ_CP016211_1_1709716_1709021 or NZ_CP016211_1_8798448_8799242
   KEGG R02294; MetaNetX MNXR103048

11. Nicotinate D-ribonucleoside:orthophosphate ribosyltransferase (rxn01647_c0), EC 2.4.2.1
   Phosphate + Nicotinate D-ribonucleoside -> H+ + Ribose 1-phosphate + Niacin  (cytosol)
   Genes: NZ_CP016211_1_1709716_1709021 or NZ_CP016211_1_8798448_8799242
   KEGG R02295; MetaNetX MNXR102011

12. Xanthosine:orthophosphate ribosyltransferase (rxn01649_c0), EC 2.4.2.1
   Phosphate + Xanthosine -> Ribose 1-phosphate + XAN  (cytosol)
   Genes: NZ_CP016211_1_1709716_1709021 or NZ_CP016211_1_8798448_8799242
   KEGG R02297; MetaNetX MNXR103349

13. Deoxyadenosine aminohydrolase (rxn01858_c0), EC 3.5.4.4
   H+ + H2O + Deoxyadenosine -> NH3 + Deoxyinosine  (cytosol)
   Genes: NZ_CP016211_1_10764941_10763973
   KEGG R02556; MetaNetX MNXR97076

Genes: NZ_CP016211_1_10764941_10763973, NZ_CP016211_1_1709716_1709021, NZ_CP016211_1_8798448_8799242, NZ_CP016211_1_1277712_1276417